Selenocompound metabolism - Tetragenococcus halophilus NBRC 12172
KEGG pathway thl00450
Organism: Tetragenococcus halophilus NBRC 12172 (Prokaryotes > Bacteria > Bacilli > Tetragenococcus)
Derived from the reference map by orthology, which does not show that the pathway is active here.
Class: Metabolism > Metabolism of other amino acids

Reactions:
* L-Selenocysteine => L-Alanine + Hydrogen selenide. L-Selenocysteine + Reduced acceptor <=> Hydrogen selenide + L-Alanine + Acceptor (R03599, EC 4.4.1.16). Catalysed by cysteine desulfurase / selenocysteine lyase: sufS (TEH_05650).
* Hydrogen selenide => Selenophosphoric acid. ATP + Hydrogen selenide + H2O <=> AMP + Selenophosphoric acid + Orthophosphate (R03595, EC 2.7.9.3). Catalysed by selenide, water dikinase: selD (TEH_06210).
* L-Selenocystathionine => Selenohomocysteine. L-Selenocystathionine + H2O <=> Selenohomocysteine + Ammonia + Pyruvate (R04941, EC 4.4.1.13). Catalysed by cysteine-S-conjugate beta-lyase: metC (TEH_05980); cysteine-S-conjugate beta-lyase: TEH_20550.
* L-Selenomethionine => Selenomethionyl-tRNA(Met). ATP + L-Selenomethionine + tRNA(Met) <=> AMP + Diphosphate + Selenomethionyl-tRNA(Met) (R04773, EC 6.1.1.10). Catalysed by methionyl-tRNA synthetase: metG (TEH_21120).
* Selenate => Selenite. Selenite + H2O + Ferricytochrome c <=> Selenate + Ferrocytochrome c (R07229, EC 1.97.1.9). Catalysed by putative selenate reductase: TEH_06280.
* Selenite => Hydrogen selenide. Hydrogen selenide + 3 NADP+ + 3 H2O <=> Selenite + 3 NADPH + 5 H+ (R03596, EC 1.8.1.9). Catalysed by thioredoxin reductase (NADPH): trxB (TEH_02640).
* Methylselenic acid => Methaneselenol. 2 NADPH + 2 H+ + Methylselenic acid <=> 2 NADP+ + 2 H2O + Methaneselenol (R09372, EC 1.8.1.9). Catalysed by thioredoxin reductase (NADPH): trxB.
